A KEGG organism pathway
Organism: Symphalangus syndactylus (siamang) (Eukaryotes > Animals > Mammals > Primates)
Genes are placed on KEGG's reference pathway by orthology. The organism may not use every step.

[Interactions and regulation (reference wiring, genes placed by orthology)]
  DLL3/DLL1/DLL4 activates NOTCH3.
  NOTCH3 activates RBPJ/RBPJL and the complex of NFKB1 + RELA.
  The complex of NFKB1 + RELA induces expression of IFNG.
  RBPJ/RBPJL induces expression of TBX21.
  IFNG activates IFNGR1/IFNGR2.
  IFNGR1/IFNGR2 activates STAT1.
  IFNGR1/IFNGR2 binds JAK1/JAK2.
  STAT1 induces expression of TBX21, IFNG and IL12RB1/IL12RB2.
  TBX21 induces expression of IFNG and IL12RB1/IL12RB2.
  TBX21 represses expression of IL4.
  TBX21 binds RUNX3.
  IL12A/IL12B activates IL12RB1/IL12RB2.
  IL12RB1/IL12RB2 activates STAT4.
  IL12RB1/IL12RB2 binds JAK2 and TYK2.
  STAT4 induces expression of TBX21, IFNG and IL12RB1/IL12RB2.
  CD4 binds LCK.
  LCK activates ZAP70.
  ZAP70 activates LAT.
  LAT activates PLCG1.
  PLCG1 activates D-myo-Inositol 1,4,5-trisphosphate and Diacylglycerol.
  Diacylglycerol activates PRKCQ.
  PRKCQ indirectly activates CHUK/IKBKB/IKBKG.
  CHUK/IKBKB/IKBKG phosphorylates NFKBIB/NFKBIA/NFKBIE.
  Calcium cation activates PPP3CB group (PPP3CB, PPP3CC, PPP3CA, PPP3R1, PPP3R2).
  PPP3CB group activates NFATC2/NFATC1/NFATC3 by dephosphorylation.
  NFATC2/NFATC1/NFATC3 induces expression of TBX21, IFNG, IL12RB1/IL12RB2, IL2RA, IL4R, IL4, IL2, IL5 and IL13.
  129472866 [MHC2] group (129472866 [MHC2], 129472868 [MHC2], 129472884 [MHC2], 129472885 [MHC2], 129472887 [MHC2], 129472888 [MHC2], 129473012 [MHC2], 129473013 [MHC2], 129473271 [MHC2], 129473394 [MHC2], 129473399 [MHC2], 129473414 [MHC2], 129473425 [MHC2], 134735693 [MHC2]) activates the complex of 129485459 [TRBV]/129485462 [TRBV] + 129490631 [TRAV] + CD247.
  The complex of 129485459 [TRBV]/129485462 [TRBV] + 129490631 [TRAV] + CD247 binds ZAP70.
  MAPK1/MAPK3 activates FOS by phosphorylation.
  FOS induces expression of TBX21, IFNG, IL12RB1/IL12RB2, IL2RA, IL4R, IL4, IL2, IL5 and IL13.
  NFKB1/RELA dissociates from NFKBIB/NFKBIA/NFKBIE.
  NFKB1/RELA induces expression of TBX21, IFNG, IL12RB1/IL12RB2, IL2RA, IL4R, IL4, IL2, IL5 and IL13.
  IL2 activates IL2RA/IL2RB/IL2RG.
  IL2RA/IL2RB/IL2RG activates STAT5A/STAT5B.
  IL2RA/IL2RB/IL2RG binds JAK1/JAK3.
  STAT5A/STAT5B induces expression of IL2RA, IL4R, IL4 and IL2.
  MAPK12 group (MAPK12, MAPK11, MAPK13, MAPK14) activates JUN by phosphorylation.
  JUN induces expression of TBX21, IFNG, IL12RB1/IL12RB2, IL2RA, IL4R, IL4, IL2, IL5 and IL13.
  MAPK8/MAPK9/MAPK10 activates JUN by phosphorylation.
  IL4 activates IL4R.
  IL4R activates STAT6.
  IL4R binds JAK1/JAK3.
  STAT6 induces expression of IL2RA, IL4R, IL4 and IL2.
  JAG1/JAG2 activates NOTCH1/NOTCH2.
  NOTCH1/NOTCH2 activates RBPJ/RBPJL.
  RBPJ/RBPJL induces expression of IL4.
  MAF induces expression of IL2RA, IL4R and IL4.

[Genes]
  PLCG1 (129474522): (RefSeq) 1-phosphatidylinositol 4,5-bisphosphate phosphodiesterase gamma-1 isoform X3 [K01116; EC 3.1.4.11]
  NFKB1 (129492054): nuclear factor NF-kappa-B p105 subunit [K02580]
  NFKBIB (129466672): NF-kappa-B inhibitor beta [K02581]
  NOTCH1 (129478677): Notch 1 [K02599]
  PPP3CB (129481018): serine/threonine-protein phosphatase 2B catalytic subunit [K04348; EC 3.1.3.16]
  PPP3CC (129491385): serine/threonine-protein phosphatase 2B catalytic subunit [K04348; EC 3.1.3.16]
  PPP3CA (129492063): serine/threonine-protein phosphatase 2B catalytic subunit [K04348; EC 3.1.3.16]
  MAPK1 (129467682): mitogen-activated protein kinase 1/3 [K04371; EC 2.7.11.24]
  MAPK3 (129492526): mitogen-activated protein kinase 1/3 [K04371; EC 2.7.11.24]
  FOS (129487641): (RefSeq) protein C-Fos isoform X1 [K04379]
  MAPK8 (129480890): mitogen-activated protein kinase 8/9/10 (c-Jun N-terminal kinase) [K04440; EC 2.7.11.24]
  MAPK9 (129485903): mitogen-activated protein kinase 8/9/10 (c-Jun N-terminal kinase) [K04440; EC 2.7.11.24]
  MAPK10 (129492160): mitogen-activated protein kinase 8/9/10 (c-Jun N-terminal kinase) [K04440; EC 2.7.11.24]
  MAPK12 (129468569): p38 MAP kinase [K04441; EC 2.7.11.24]
  MAPK11 (129468570): p38 MAP kinase [K04441; EC 2.7.11.24]
  MAPK13 (129473645): p38 MAP kinase [K04441; EC 2.7.11.24]
  MAPK14 (129473646): p38 MAP kinase [K04441; EC 2.7.11.24]
  NFATC1 (129491438): nuclear factor of activated T-cells, cytoplasmic 1 [K04446]
  JAK2 (129490428): Janus kinase 2 [K04447; EC 2.7.10.2]
  JUN (129458421): transcription factor AP-1 [K04448]
  CHUK (129467595): inhibitor of nuclear factor kappa-B kinase subunit alpha [K04467; EC 2.7.11.10]
  IFNG (129459762): interferon gamma [K04687]
  NFKBIA (129489215): (RefSeq) NF-kappa-B inhibitor alpha [K04734]
  RELA (129469920): transcription factor p65 [K04735]
  IL12RB1 (129460278): interleukin 12 receptor beta-1 [K05063]
  IL12RB2 (134734041): interleukin 12 receptor beta-2 [K05064]
  IL2RA (129491850): interleukin 2 receptor alpha [K05068]
  IL2RB (129467875): interleukin 2 receptor beta [K05069]
  IL2RG (129476031): interleukin 2 receptor gamma [K05070]
  IL4R (129457483): interleukin 4 receptor [K05071]
  IFNGR1 (129474134): interferon gamma receptor 1 [K05132]
  IFNGR2 (129482941): interferon gamma receptor 2 [K05133]
  IL12A (134732931): interleukin 12A [K05406]
  IL12B (129486083): interleukin 12B [K05425]
  IL5 (129493358): interleukin 5 [K05428]
  IL2 (129480656): interleukin 2 [K05429]
  IL4 (129493362): interleukin 4 [K05430]
  IL13 (129493357): interleukin 13 [K05435]
  LCK (129469198): lymphocyte cell-specific protein tyrosine kinase [K05856; EC 2.7.10.2]
  NFKBIE (129472984): NF-kappa-B inhibitor epsilon [K05872]
  DLL3 (129465539): delta [K06051]
  DLL1 (129477081): delta [K06051]
  DLL4 (129482659): delta [K06051]
  JAG1 (129474832): jagged-1 [K06052]
  RBPJ (129465051): recombining binding protein suppressor of hairless [K06053]
  RBPJL (129474110): recombining binding protein suppressor of hairless [K06053]
  PPP3R1 (129462639): serine/threonine-protein phosphatase 2B regulatory subunit [K06268]
  PPP3R2 (129479089): serine/threonine-protein phosphatase 2B regulatory subunit [K06268]
  CD3D (129479736): T-cell surface glycoprotein CD3 delta chain [K06450]
  CD3E (129479735): T-cell surface glycoprotein CD3 epsilon chain [K06451]
  CD3G (129479734): T-cell surface glycoprotein CD3 gamma chain [K06452]
  CD247 (134734005): CD3Z antigen, zeta polypeptide [K06453]
  CD4 (129481919): T-cell surface glycoprotein CD4 [K06454]
  129472866: MHC class II antigen [K06752]
  129472868: MHC class II antigen [K06752]
  129472884: MHC class II antigen [K06752]
  129472885: MHC class II antigen [K06752]
  129472887: MHC class II antigen [K06752]
  129472888: MHC class II antigen [K06752]
  129473012: MHC class II antigen [K06752]
  129473013: MHC class II antigen [K06752]
  129473271: MHC class II antigen [K06752]
  129473394: MHC class II antigen [K06752]
  129473399: MHC class II antigen [K06752]
  129473414: MHC class II antigen [K06752]
  129473425: MHC class II antigen [K06752]
  134735693: MHC class II antigen [K06752]
  IKBKB (129491548): inhibitor of nuclear factor kappa-B kinase subunit beta [K07209; EC 2.7.11.10]
  IKBKG (129476172): inhibitor of nuclear factor kappa-B kinase subunit gamma [K07210]
  ZAP70 (129462137): tyrosine-protein kinase ZAP-70 [K07360; EC 2.7.10.2]
  LAT (129493139): linker for activation of T cells family member 1 [K07362]
  MAF (129493440): transcription factor Maf [K09035]
  RUNX3 (129471888): runt-related transcription factor 3 [K09279]
  TBX21 (129470012): T-box protein 21 [K10166]
  129490631: T cell receptor alpha chain V region [K10784]
  129485459: T-cell receptor beta chain V region [K10785]
  129485462: T-cell receptor beta chain V region [K10785]
  JAK1 (129458731): Janus kinase 1 [K11217; EC 2.7.10.2]
  JAK3 (129460841): Janus kinase 3 [K11218; EC 2.7.10.2]
  TYK2 (129460409): non-receptor tyrosine-protein kinase TYK2 [K11219; EC 2.7.10.2]
  STAT1 (129488190): signal transducer and activator of transcription 1 [K11220]
  STAT4 (129488194): signal transducer and activator of transcription 4 [K11222]
  STAT5A (129469972): signal transducer and activator of transcription 5A [K11223]
  STAT5B (129469974): signal transducer and activator of transcription 5B [K11224]
  STAT6 (129465587): signal transducer and activator of transcription 6 [K11225]
  NFATC2 (129474820): nuclear factor of activated T-cells, cytoplasmic 2 [K17332]
  NFATC3 (129493265): nuclear factor of activated T-cells, cytoplasmic 3 [K17333]
  PRKCQ (129491853): novel protein kinase C theta type [K18052; EC 2.7.11.13]
  NOTCH2 (134734189): Notch 2 [K20994]
  NOTCH3 (129459160): Notch 3 [K20995]
  JAG2 (129487372): jagged-2 [K21635]

The pathway described above: Th1 and Th2 cell differentiation - Symphalangus syndactylus (siamang)
KEGG pathway ssyn04658
Class: Organismal Systems > Immune system
